One subsystem of AGORA2 Collinsella aerofaciens ERR1022416, a genome-scale metabolic model of Collinsella aerofaciens ERR1022416, version 2.01: 3 reactions and 1 gene.

reaction | equation | compartment | EC | gene rule | PMID
Aminobutyraldehyde Dehydrogenase | 4-Aminobutanal + Water + Nicotinamide adenine dinucleotide → 4-Aminobutanoate + 2 proton + Nicotinamide adenine dinucleotide - reduced | cytosol | 1.2.1.-, 1.2.1.19, 1.2.1.3 | ERR1022416.contigs.RAST.CDS.1566 | -
4-Aminobutyraldehyde:nad[c]+ oxidoreductase | 4-Aminobutanal + Water + Nicotinamide adenine dinucleotide phosphate ⇌ 4-Aminobutanoate + 2 proton + Nicotinamide adenine dinucleotide phosphate - reduced | cytosol | 1.2.1.3 | ERR1022416.contigs.RAST.CDS.1566 | -
Beta-Aminopropion Aldehyde:NAD+ Oxidoreductase | beta-Aminopropion aldehyde + Water + Nicotinamide adenine dinucleotide → beta-alanine + 2 proton + Nicotinamide adenine dinucleotide - reduced | cytosol | - | ERR1022416.contigs.RAST.CDS.1566 | -

Subsystem: Beta-alanine metabolism